Glycolysis/gluconeogenesis in Salmonella bongori serovar 66 z41 str SA19983605
Subsystem of AGORA2 Salmonella bongori serovar 66 z41 str SA19983605, a genome-scale metabolic model of Salmonella bongori serovar 66 z41 str SA19983605, version 2.01. It holds 34 reactions and 38 genes.

- Water + Salicin 6-phosphate -> 2-(Hydroxymethyl)phenol + D-Glucose 6-phosphate in the cytosol. 6-phospho-beta-glucosidase (EC 3.2.1.86), encoded by LFZ56_RS04205.
- D-Glucose 6-phosphate <-> beta-D-glucose 6-phosphate in the cytosol. alpha-D-Glucose 6-phosphate ketol-isomerase (EC 5.3.1.9), encoded by LFZ56_RS20320.
- beta-D-glucose 6-phosphate <-> D-Fructose 6-phosphate in the cytosol. beta-D-Glucose 6-phosphate ketol-isomerase (EC 5.3.1.9), encoded by LFZ56_RS20320.
- ATP + D-Fructose 6-phosphate -> ADP + D-Fructose 1,6-bisphosphate + proton in the cytosol. Phosphofructokinase (EC 2.7.1.11), encoded by LFZ56_RS12050 or LFZ56_RS20885.
- D-Fructose 1,6-bisphosphate <-> Dihydroxyacetone phosphate + Glyceraldehyde 3-phosphate in the cytosol. Fructose-Bisphosphate Aldolase (EC 4.1.2.13), encoded by LFZ56_RS04050 or LFZ56_RS07945.
- Dihydroxyacetone phosphate <-> Glyceraldehyde 3-phosphate in the cytosol. Triose-Phosphate Isomerase (EC 5.3.1.1), encoded by LFZ56_RS20860.
- Glyceraldehyde 3-phosphate + Nicotinamide adenine dinucleotide + hydrogenphosphate <-> 3-Phospho-D-glyceroyl phosphate + proton + Nicotinamide adenine dinucleotide - reduced in the cytosol. Glyceraldehyde-3-Phosphate Dehydrogenase (EC 1.2.1.12, 1.2.1.59), encoded by LFZ56_RS12285.
- 3-Phospho-D-glyceroyl phosphate + Water -> 3-Phospho-D-glycerate + proton + hydrogenphosphate in the cytosol. Acylphosphatase (EC 3.6.1.7), encoded by LFZ56_RS13665.
- 3-Phospho-D-glycerate + ATP <-> 3-Phospho-D-glyceroyl phosphate + ADP in the cytosol. Phosphoglycerate Kinase (EC 2.7.2.3), encoded by LFZ56_RS04045.
- D-Glycerate 2-phosphate <-> 3-Phospho-D-glycerate in the cytosol. Phosphoglycerate Mutase (EC 5.4.2.1, 5.4.2.11, 5.4.2.12), encoded by (LFZ56_RS18500 or LFZ56_RS14885) or LFZ56_RS00605.
- D-Fructose 1,6-bisphosphate + Water -> D-Fructose 6-phosphate + hydrogenphosphate in the cytosol. Fructose-Bisphosphatase (EC 3.1.3.11), encoded by (LFZ56_RS20840 or LFZ56_RS03995) or LFZ56_RS19250.
- D-Glucose 6-phosphate <-> D-Fructose 6-phosphate in the cytosol. Glucose-6-Phosphate Isomerase (EC 5.3.1.9), encoded by LFZ56_RS20320.
- beta D-Glucose 1-phosphate <-> beta-D-glucose 6-phosphate in the cytosol. phosphoglucomutase (EC 5.4.2.2), encoded by LFZ56_RS10210.
- D-Glucose 1-phosphate <-> D-Glucose 6-phosphate in the cytosol. Phosphoglucomutase (EC 5.4.2.2, 5.4.2.5, 5.4.2.8), encoded by LFZ56_RS15255.
- Water + Salicin 6-phosphate -> 2-(Hydroxymethyl)phenol + beta-D-glucose 6-phosphate in the cytosol. Salicin 6 phosphate glucohydrolase (EC 3.2.1.86), encoded by LFZ56_RS04205.
- Arbutin 6-phosphate + Water -> D-Glucose 6-phosphate + Hydroquinone in the cytosol. Arbutin 6-phosphate glucohydrolase (EC 3.2.1.86), encoded by LFZ56_RS04205.
- Arbutin 6-phosphate + Water -> beta-D-glucose 6-phosphate + Hydroquinone in the cytosol. Arbutin 6-phosphate glucohydrolase (EC 3.2.1.86), encoded by LFZ56_RS04205.
- Acetate + ATP + Coenzyme A -> Acetyl-CoA + AMP + Diphosphate in the cytosol. Acetyl Coenzyme A Synthetase (EC 6.2.1.1), encoded by LFZ56_RS20020.
- S-Acetyldihydrolipoamide + Coenzyme A <-> Acetyl-CoA + dihydrolipoamide in the cytosol. pyruvate dehydrogenase (dihydrolipoamide) reversible (EC 2.3.1.12), encoded by LFZ56_RS17660.
- dihydrolipoamide + Nicotinamide adenine dinucleotide -> proton + lipoamide + Nicotinamide adenine dinucleotide - reduced in the cytosol. pyruvate dehydrogenase (dihydrolipoamide dehydrogenase) (EC 1.8.1.4), encoded by LFZ56_RS15880.
- Ethanol + Nicotinamide adenine dinucleotide <-> Acetaldehyde + proton + Nicotinamide adenine dinucleotide - reduced in the cytosol. alcohol dehydrogenase (ethanol) (EC 1.1.1.1, 1.1.1.71), encoded by LFZ56_RS10330 or LFZ56_RS18990 or LFZ56_RS11805 or LFZ56_RS00735 or LFZ56_RS10965 or LFZ56_RS09835.
- Acetaldehyde + Thiamine diphosphate <-> Hydroxy ethyl Thiamin diphosphate in the cytosol. Thiamin diphosphate carboxylase, encoded by LFZ56_RS06570.
- 6-Phospho-beta-D-glucosyl-(1,4)-D-glucose + Water -> D-Glucose 6-phosphate + D-glucose in the cytosol. 6-phospho-beta-glucosidase (EC 3.2.1.86), encoded by LFZ56_RS04205.
- beta D-glucose <-> D-glucose in the cytosol. aldose 1-epimerase (glucose), reversible (EC 5.1.3.3), encoded by LFZ56_RS14880.
- ATP + D-glucose -> ADP + D-Glucose 6-phosphate + proton in the cytosol. Hexokinase (D-Glucose:ATP) (EC 2.7.1.1, 2.7.1.2), encoded by LFZ56_RS06580.
- D-Glycerate 2-phosphate <-> Water + Phosphoenolpyruvate in the cytosol. Enolase (EC 4.2.1.11), encoded by LFZ56_RS04630.
- ADP + proton + Phosphoenolpyruvate -> ATP + Pyruvate in the cytosol. Pyruvate Kinase (EC 2.7.1.40), encoded by LFZ56_RS09170 or LFZ56_RS11865.
- L-lactate + Nicotinamide adenine dinucleotide <-> proton + Nicotinamide adenine dinucleotide - reduced + Pyruvate in the cytosol. L-Lactate Dehydrogenase (EC 1.1.1.27), encoded by LFZ56_RS00640.
- ATP + Water + Pyruvate -> AMP + 2 proton + Phosphoenolpyruvate + hydrogenphosphate in the cytosol. phosphoenolpyruvate synthase (EC 2.7.9.2), encoded by LFZ56_RS11945.
- ATP + D-Fructose 1-phosphate -> ADP + D-Fructose 1,6-bisphosphate + proton in the cytosol. fructose-1-phosphate kinase (EC 2.7.1.56), encoded by LFZ56_RS07600 and unknown gene.
- D-Glucose 1-phosphate + Water -> D-glucose + hydrogenphosphate in the cytosol. Glucose-1-phosphatase, irreversible, encoded by LFZ56_RS13220.
- ATP + D-Glucose 1-phosphate + proton -> ADP alpha-D-glucoside(2-) + Diphosphate in the cytosol. glucose-1-phosphate adenylyltransferase (EC 2.7.7.27), encoded by LFZ56_RS01480 and unknown gene.
- ATP + beta D-glucose -> ADP + beta-D-glucose 6-phosphate + proton in the cytosol. ATPD-glucose 6-phosphotransferase (EC 2.7.1.1), encoded by LFZ56_RS06580.
- ATP + D-Tagatose 6-phosphate -> ADP + proton + D-Tagatose 1,6-biphosphate in the cytosol. Phosphofructokinase (EC 2.7.1.11), encoded by (unknown gene and LFZ56_RS07600) or LFZ56_RS20885.

Genes: LFZ56_RS04205, LFZ56_RS20020, LFZ56_RS13665, LFZ56_RS10330, LFZ56_RS18990, LFZ56_RS11805, LFZ56_RS00735, LFZ56_RS10965, LFZ56_RS09835, LFZ56_RS04630, LFZ56_RS04050, LFZ56_RS07945, LFZ56_RS20840, LFZ56_RS03995, LFZ56_RS19250, LFZ56_RS07600, LFZ56_RS13220, LFZ56_RS20320, LFZ56_RS14880, LFZ56_RS12285, LFZ56_RS01480, LFZ56_RS06580, LFZ56_RS00640, LFZ56_RS17660, LFZ56_RS15880, LFZ56_RS12050, LFZ56_RS20885, LFZ56_RS04045, LFZ56_RS18500, LFZ56_RS14885, LFZ56_RS00605, LFZ56_RS15255, LFZ56_RS10210, LFZ56_RS11945, LFZ56_RS09170, LFZ56_RS11865, LFZ56_RS06570, LFZ56_RS20860